Fructose and mannose metabolism in Catonella massiliensis
Subsystem of 2799636.3 (emmamglass/ProbioticsAndWomensHealth), a genome-scale metabolic model of Catonella massiliensis. It holds 15 reactions and 23 genes.
The model file names no subsystems; reactions are grouped by the subsystem or pathway that their identifiers have in BiGG, VMH, KEGG or MetaCyc, so a group may be only a fragment of its pathway.
Gene identifiers with a prefix, such as bbag:E1O_12680, appear to be sequence matches in KEGG and can belong to other species.

reaction | equation | compartment | EC | gene rule | PMID
D-Mannose 6-phosphate 1,6-phosphomutase | D-Mannose1-phosphate <=> D-mannose-6-phosphate | cytosol | 5.4.2.8 | bbag:E1O_12680 | -
D-mannose-6-phosphate aldose-ketose-isomerase | D-mannose-6-phosphate <=> 6-O-phosphonato-beta-D-fructofuranose | cytosol | 5.3.1.8 | acel:acsn021_21530 | -
Diphosphate:Beta-D-Fructose-6-Phosphate 1-Phosphotransferase | PPi + 6-O-phosphonato-beta-D-fructofuranose <=> Phosphate + H+ + 1,6-di-O-phosphonato-beta-D-fructofuranose | cytosol | 2.7.1.90 | bhan:CGC63_04490 or ehl:EHLA_0586 | -
ATP:D-fructose 6-phosphotransferase | ATP + D-Fructose <=> ADP + H+ + 6-O-phosphonato-beta-D-fructofuranose | cytosol | 2.7.1.1, 2.7.1.4 | lacy:A4V08_34760 | -
D-Allose-6-Phosphate Aldose-Ketose-Isomerase | D-Allose 6-phosphate <=> Allulose 6-phosphate | cytosol | 5.3.1.- | coo:CCU_17490 or pcay:FRD00_24375 or arf:AR1Y2_0323 | -
D-Fructose 1-phosphate D-glyceraldehyde-3-phosphate-lyase | D-fructose-1-phosphate <=> Glycerone-phosphate + D-Glyceraldehyde | cytosol | 4.1.2.13 | cct:CC1_13320 or ere:EUBREC_0700 or csh:Closa_3033 | -
L-Fuculose-1-Phosphate Lactaldehyde-Lyase | L-Fuculose1-phosphate <=> Glycerone-phosphate + L-Lactaldehyde | cytosol | 4.1.2.17 | lua:D4A81_01695 or rpne:NCTC8284_00979 | -
L-Rhamnulose-1-phosphate lactaldehyde-lyase | L-Rhamnulose 1-phosphate <=> Glycerone-phosphate + L-Lactaldehyde | cytosol | 4.1.2.19 | rix:RO1_03570 | -
Mannose-1-Phosphate Guanylyltransferase | GTP + D-Mannose1-phosphate => PPi + GDP-mannose | cytosol | 2.7.7.13 | rho:RHOM_12000 or ful:C4N20_04100 | -
GDP-D-mannose 4,6-dehydratase | GDP-mannose => GDP-4-dehydro-D-rhamnose + H2O | cytosol | 4.2.1.47 | rix:RO1_20930 | -
beta-D-Fructan fructohydrolase | Levan + H2O <=> D-Fructose | cytosol | 3.2.1.80 | ruk:A4V00_08120 | -
alpha-D-Glucose aldose-ketose-isomerase | ALPHA-D-GLUCOSE <=> D-Fructose | cytosol | 5.3.1.5 | lbw:C3V36_13205 | -
ATP:L-rhamnulose 1-phosphotransferase | L-Rhamnulose + ATP <=> L-Rhamnulose 1-phosphate + ADP + H+ | cytosol | 2.7.1.5 | rto:RTO_09310 or lua:D4A81_01685 | -
L-Fucose Aldose-Ketose-Isomerase | L-Fucose <=> L-Fuculose | cytosol | 5.3.1.25, 5.3.1.3 | lua:D4A81_01690 | -
Protein-N(pai)-phosphohistidine:sugar N(pai)-phosphotransferase | D-Mannitol + Protein N-pros-phosphohistidine <=> 1-O-phosphonato-D-mannitol + Protein histidine | cytosol | 2.7.1.69 | dat:HRM2_08670 | -

Genes: bbag:E1O_12680, coo:CCU_17490, pcay:FRD00_24375, arf:AR1Y2_0323, cct:CC1_13320, ere:EUBREC_0700, csh:Closa_3033, rho:RHOM_12000, ful:C4N20_04100, rix:RO1_20930, lua:D4A81_01695, rpne:NCTC8284_00979, acel:acsn021_21530, ruk:A4V00_08120, bhan:CGC63_04490, ehl:EHLA_0586, rto:RTO_09310, lua:D4A81_01685, rix:RO1_03570, lacy:A4V08_34760, lua:D4A81_01690, lbw:C3V36_13205, dat:HRM2_08670